Organism: Lentisphaeria bacterium, genome GCA_022009855.1 (Other_Bacteria); 7 of 12 orthologous groups of one pathway present.

- ArgA, N-acetylglutamate synthase (COG1246; EC 2.3.1.1): L6W00_10420 (UKI33790.1, 155 aa)
- ArgJ, Glutamate N-acetyltransferase (ornithine transacetylase) (COG1364; EC 2.3.1.1;EC 2.3.1.35): L6W00_21745 (UKI30539.1, 134 aa)
- ArgB, N-acetylglutamate kinase (COG0548; EC 2.7.2.8): L6W00_08935 (UKI33538.1, 295 aa)
- ArgC, N-acetyl-gamma-glutamylphosphate reductase (COG0002; EC 1.2.1.38): L6W00_29395 (UKI31788.1, 239 aa), L6W00_29400 (UKI31789.1, 68 aa)
- CarB, Carbamoylphosphate synthase large subunit (COG0458; EC 6.3.5.5): L6W00_07590 (UKI33315.1, 1068 aa)
- ArgF, Ornithine carbamoyltransferase (COG0078; EC 2.1.3.3): L6W00_27555 (UKI31482.1, 299 aa)
- ArgH, Argininosuccinate lyase (COG0165; EC 4.3.2.1): L6W00_30175 (UKI34860.1, 92 aa), L6W00_30180 (UKI34861.1, 220 aa)
Not found in this genome: ArgD (COG0160), ArgD (COG4992), ArgE (COG0624), CarA (COG0505), ArgG (COG0137)

Pathway or system: Arginine biosynthesis.
